Protein lipoylation

Organism: Plasmodium falciparum
Source: Reactome R-PFA-9857492; GO: protein lipoylation (GO:0009249)

Inferred computationally, by protein orthology, from the curated human pathway; names of forms and residue numbers follow that pathway's proteins.

References, PMID: 36190515, 32508887, 19570983, 29339506

Part of: Post-translational protein modification

Steps in order, forming a cycle whose starting point here is arbitrary:

Step 1: LIAS synthesizes lipoyl-GCSH
Equation: octanoyl-K107-GCSH (PF3D7_1132900) + 4 H+ + 2 FDX1 (ox.) + LIAS:2(4Fe-4S) + 2 SAM -> 2 FDX1 (red.) + 4 Fe3+ + 2 5dAde + Lipo-K107-GCSH (PF3D7_1132900) + LIAS:4Fe-4S + 2 H2S + 2 L-Met
Compartment: mitochondrial matrix
Catalyst: LIAS:2(4Fe-4S), lipoate synthase activity (EC 2.8.1.8)
Where:
  octanoyl-K107-GCSH (PF3D7_1132900): with N6-octanoyl-L-lysine at 107
  FDX1 (ox.) = complex of (2Fe-2S)2+, FDX1 (PF3D7_1214600)
  (2Fe-2S)2+ = di-mu-sulfido-diiron(2+)
  LIAS:2(4Fe-4S) = complex of LIAS (lipA), NFU1 (PF3D7_0930900), 2 4Fe-4S cluster
  4Fe-4S cluster = tetra-mu3-sulfido-tetrairon
  SAM = S-adenosyl-L-methionine zwitterion
  FDX1 (red.) = complex of (2Fe-2S)(1+), FDX1 (PF3D7_1214600)
  (2Fe-2S)(1+) = di-mu-sulfido-diiron(1+)
  5dAde = 5'-deoxyadenosine
  Lipo-K107-GCSH (PF3D7_1132900): with N6-lipoyl-L-lysine at 107
  LIAS:4Fe-4S = complex of LIAS (lipA), NFU1 (PF3D7_0930900), 4Fe-4S cluster
  H2S = hydrosulfide
  L-Met = L-methionine zwitterion
References, PMID: 22152680, 36281303, 32508887, 37453661, 11389890, 37481209
Follows, from another pathway: SLC25A26 exchanges cytosolic AdoMet for mitochondrial AdoHcy (in Organic cation transport)
Followed by: step 2, step 3

Step 2: LIPT1 transfers lipoyl group from lipoyl-GCSH to DBT/DLST
Equation: Lipo-K107-GCSH (PF3D7_1132900) + DBT/DLST -> Lipoylated DBT/DLST + GCSH (PF3D7_1132900)
Compartment: mitochondrial matrix
Catalyst: LIPT1 (LipL1), obsolete N-acyltransferase activity (EC 2.3.1)
Where:
  DBT/DLST = any of DBT (PF3D7_0303700), DLST (PF3D7_1320800)
  Lipoylated DBT/DLST = any of Lipo-K110-DLST (PF3D7_1320800), Lipo-K105-DBT (PF3D7_0303700)
  Lipo-K110-DLST (PF3D7_1320800): with N6-lipoyl-L-lysine at 110
  Lipo-K105-DBT (PF3D7_0303700): with N6-lipoyl-L-lysine at 105
References, PMID: 24341803, 24256811, 29987032, 31042466, 10103005
Followed by: step 4

Step 3: LIPT1 transfers lipoyl group from lipoyl-GCSH to DLAT
Equation: 2 Lipo-K107-GCSH (PF3D7_1132900) + DLAT (PF3D7_1020800) -> Lipo-K259-DLAT (PF3D7_1020800) + 2 GCSH (PF3D7_1132900)
Compartment: mitochondrial matrix
Catalyst: LIPT1 (LipL1), obsolete N-acyltransferase activity (EC 2.3.1)
Where:
  Lipo-K259-DLAT (PF3D7_1020800): with N6-lipoyl-L-lysine at 259
References, PMID: 24341803, 24256811, 29987032, 31042466, 10103005
Followed by: step 4

Step 4: LIPT2 transfers octanoyl group to GCSH
Equation: phospho-octanoyl-S112-NDUFAB1 (PF3D7_1208300) [mitochondrial inner membrane] + GCSH (PF3D7_1132900) [mitochondrial matrix] -> octanoyl-K107-GCSH (PF3D7_1132900) [mitochondrial matrix] + H+ [mitochondrial matrix] + phospho-NDUFAB1 (PF3D7_1208300) [mitochondrial inner membrane]
Catalyst: LIPT2 (PF3D7_0823600) [mitochondrial matrix], lipoyl(octanoyl) transferase activity (EC 2.3.1.181)
Where:
  phospho-octanoyl-S112-NDUFAB1 (PF3D7_1208300): with O-phosphopantetheine-L-serine at 112
  phospho-NDUFAB1 (PF3D7_1208300): with O-phosphopantetheine-L-serine at 112
References, PMID: 28757203, 19570983, 29987032, 19221180, 21846720
Followed by: step 1

Members (10): LipL1, PF3D7_0303700, PF3D7_0823600, PF3D7_0930900, PF3D7_1020800, PF3D7_1132900, PF3D7_1208300, PF3D7_1214600, PF3D7_1320800, lipA